Organism: Kitasatospora viridis. Proteins placed by automatic annotation (unreviewed entries).

Sub-pathway: L-alanine and anthranilate from L-kynurenine
Step 1 of 1: kynureninase (EC 3.7.1.3). Genes: kynU (FHX73_114120, A0A561ULP6)
  L-kynurenine + H2O = anthranilate + L-alanine + H(+) [RHEA:16813]
  3-hydroxy-L-kynurenine + H2O = 3-hydroxyanthranilate + L-alanine + H(+) [RHEA:25143]

Pathway: L-kynurenine degradation (amino-acid degradation) in Kitasatospora viridis.
